L-arginine biosynthesis in Microbacterium endophyticum

Class: Amino-acid biosynthesis. Proteins placed by automatic annotation (unreviewed entries).

Sub-pathway: N(2)-acetyl-L-ornithine from L-glutamate
Step 1 of 4: amino-acid N-acetyltransferase (EC 2.3.1.1); glutamate N-acetyltransferase (EC 2.3.1.35). Genes: argJ (FHX49_001666, A0A7W4V3A9)
  L-glutamate + acetyl-CoA = N-acetyl-L-glutamate + CoA + H(+) [RHEA:24292]
  N(2)-acetyl-L-ornithine + L-glutamate = N-acetyl-L-glutamate + L-ornithine [RHEA:15349]
Step 2 of 4: acetylglutamate kinase (EC 2.7.2.8). Genes: argB (FHX49_001667, A0A7W4V3A7)
  N-acetyl-L-glutamate + ATP = N-acetyl-L-glutamyl 5-phosphate + ADP [RHEA:14629]
Step 3 of 4: N-acetyl-gamma-glutamyl-phosphate reductase (EC 1.2.1.38). Genes: argC (FHX49_001665, A0A7W4V3C8)
  N-acetyl-L-glutamate 5-semialdehyde + phosphate + NADP(+) = N-acetyl-L-glutamyl 5-phosphate + NADPH + H(+) [RHEA:21588]
Step 4 of 4: acetylornithine transaminase (EC 2.6.1.11). Genes: argD (FHX49_001668, A0A7W4V4L5)
  N(2)-acetyl-L-ornithine + 2-oxoglutarate = N-acetyl-L-glutamate 5-semialdehyde + L-glutamate [RHEA:18049]

Sub-pathway: carbamoyl phosphate from bicarbonate
Step 1 of 1: carbamoyl-phosphate synthase (glutamine-hydrolyzing) (EC 6.3.5.5). Genes: carA (FHX49_002624, A0A7W4YPD0)
  hydrogencarbonate + L-glutamine + 2 ATP + H2O = carbamoyl phosphate + L-glutamate + 2 ADP + phosphate + 2 H(+) [RHEA:18633]
  L-glutamine + H2O = L-glutamate + NH4(+) [RHEA:15889]
Step 1 of 1: carbamoyl-phosphate synthase (glutamine-hydrolyzing) (EC 6.3.5.5); carbamoyl-phosphate synthase (ammonia) (EC 6.3.4.16). Genes: carB (FHX49_002625, A0A7W4YNB4)
  hydrogencarbonate + L-glutamine + 2 ATP + H2O = carbamoyl phosphate + L-glutamate + 2 ADP + phosphate + 2 H(+) [RHEA:18633]
  hydrogencarbonate + NH4(+) + 2 ATP = carbamoyl phosphate + 2 ADP + phosphate + 2 H(+) [RHEA:18029]

Sub-pathway: L-arginine from L-ornithine and carbamoyl phosphate
Step 3 of 3: argininosuccinate lyase (EC 4.3.2.1). Genes: argH (FHX49_001671, A0A7W4V3E7)
  2-(N(omega)-L-arginino)succinate = fumarate + L-arginine [RHEA:24020]
